D-ribose degradation in Umezawaea tangerina

Class: Carbohydrate metabolism. Proteins placed by automatic annotation (unreviewed entries).

Sub-pathway: D-ribose 5-phosphate from beta-D-ribopyranose
Step 2 of 2: ribokinase (EC 2.7.1.15). Genes: rbsK (CLV43_101117, A0A2T0TJH0)
  D-ribose + ATP = D-ribose 5-phosphate + ADP + H(+) [RHEA:13697]
